DTMP biosynthesis via salvage pathway in Tigriopus californicus

Class: Pyrimidine metabolism. Proteins placed by automatic annotation (unreviewed entries).

Sub-pathway: dTMP from thymine
Step 1 of 2: thymidine phosphorylase (EC 2.4.2.4); pyrimidine-nucleoside phosphorylase (EC 2.4.2.2). Genes: TCAL_10300 (A0A553NZ65)
  thymidine + phosphate = 2-deoxy-alpha-D-ribose 1-phosphate + thymine [RHEA:16037]
